CRISPR-Cas system in Sorangium cellulosum So ce56

Genome GCF_000067165.1 (Myxococcota); 18 of 46 orthologous groups present.

- Cas3, CRISPR-Cas type I system-associated endonuclease/helicase Cas3 (COG1203): SCE_RS01380 (WP_012232901.1, 1001 aa), SCE_RS46950 (WP_012241780.1, 823 aa)
- Cmr4, CRISPR-Cas system type III CMR-effector complex subunit Cmr4, RAMP superfamily Cas7 group (COG1336): SCE_RS29190 (WP_012238310.1, 330 aa)
- Cas2, CRISPR/Cas system-associated endoribonuclease Cas2 (COG1343): SCE_RS01400 (WP_012232905.1, 96 aa), SCE_RS46975 (WP_012241785.1, 98 aa)
- Cas10, CRISPR/Cas system-associated protein Cas10, large subunit of type III CRISPR-Cas systems, contains HD superfamily nuclease domain (COG1353): SCE_RS29180 (WP_012238308.1, 1252 aa)
- Cmr1, CRISPR-Cas system type III CMR-effector complex subunit Cmr1, RAMP superfamily Cas7 group (COG1367): SCE_RS29175 (WP_012238307.1, 400 aa)
- Cas4, CRISPR/Cas system-associated exonuclease Cas4, RecB family (COG1468): SCE_RS46970 (WP_049876573.1, 575 aa)
- Cas1, CRISPR-Cas system-associated integrase Cas1 (COG1518): SCE_RS01395 (WP_049876137.1, 263 aa), SCE_RS46970 (WP_049876573.1, 575 aa)
- Cmr6, CRISPR/Cas system CMR subunit Cmr6, Cas7 group, RAMP superfamily (COG1604): SCE_RS29200 (WP_012238312.1, 279 aa)
- Cas5, CRISPR/Cas system-associated protein Cas5, RAMP superfamily (COG1688): SCE_RS46965 (WP_012241783.1, 224 aa)
- Cmr3, CRISPR-Cas system type III CMR-effector complex subunit Cmr3, RAMP superfamily Cas5 group (COG1769): SCE_RS29185 (WP_012238309.1, 441 aa)
- Cas7, CRISPR-Cas system type I effector complex subunit Cas7,  RAMP superfamily (COG1857): SCE_RS46960 (WP_012241782.1, 339 aa)
- Cmr5, CRISPR-Cas system type III CMR-effector complex small subunit Cmr5 (COG3337): SCE_RS29195 (WP_012238311.1, 166 aa)
- Csa3, CRISPR-associated protein Csa3, CARF domain (COG3415): SCE_RS17395 (WP_231864898.1, 265 aa)
- Cas6a, CRISPR/Cas system endoribonuclease Cas6, RAMP superfamily (COG5551): SCE_RS29295 (WP_157906982.1, 304 aa)
- Cas8b3, CRISPR-Cas system type I-B effector complex large subunit Cas8b3 (COG5940): SCE_RS46955 (WP_012241781.1, 517 aa)
- Cas8g1, CRISPR-Cas system type I-G effector complex large subunit Cas8g1 (COG5944): SCE_RS01375 (WP_012232900.1, 312 aa)
- Csb1gr7, CRISPR-Cas system type I-G effector complex subunit Csb1, RAMP superfamily Cas7 group (COG5945): SCE_RS01390 (WP_012232903.1, 425 aa)
- Csb5gr5, CRISPR-Cas system type I-G effector complex subunit Csb5, RAMP superfamily Cas5 group (COG5946): SCE_RS01385 (WP_012232902.1, 563 aa)
Not found in this genome: Csm5 (COG1332), Csm3 (COG1337), Csm2 (COG1421), Csx1 (COG1517), Csm4 (COG1567), Cas6 (COG1583), Cas3 (COG2254), Cas9 (COG3513), Cas7 (COG3649), Csm6 (COG4006), Cas4 (COG4343), Cas10d (COG5930), Cas12a (COG5931), Cas3f (COG5932), Cas5f (COG5933), Cas6e (COG5934), Cas6f (COG5935), Cas7f (COG5936), Cas8a4 (COG5937), Cas8b1 (COG5938), Cas8b2 (COG5939), Cas8c (COG5941), Cas8e (COG5942), Cas8f (COG5943), Csc1gr5 (COG5947), Csc2gr7 (COG5948), Cse2gr11 (COG5949), Csx10gr5 (COG5950)
